Fatty acid beta-oxidation in Bradyrhizobium oligotrophicum S58

Class: Lipid metabolism. Proteins placed by automatic annotation (unreviewed entries).

Member: 3-hydroxyacyl-CoA dehydrogenase (EC 1.1.1.35). Genes: S58_07300 (M4Z0Y1), S58_21280 (M4Z4P7), S58_66480 (M5A1D1)
  a (3S)-3-hydroxyacyl-CoA + NAD(+) = a 3-oxoacyl-CoA + NADH + H(+) [RHEA:22432]
Other members. Genes: S58_50340 (M4ZAX4), S58_66670 (M4ZFW4)
